EMBL GEMs Kutzneria albida DSM 43870: Amino Acid Metabolism
Organism: Kutzneria albida DSM 43870
4 reactions and 7 genes.
The model file names no subsystems; reactions are grouped by the subsystem or pathway that their identifiers have in BiGG, VMH, KEGG or MetaCyc, so a group may be only a fragment of its pathway.

1. L-alanine dehydrogenase, EC 1.4.1.1
   L-Alanine + H2O + NAD+ → H+ + NADH + Ammonium + Pyruvate  (cytosol)
   Genes: WP_025360987.1

2. Phenylacetate-CoA ligase (indoleacetate)
   ATP + CoA + Indole 3 acetate → AMP + Diphosphate + S-2-(indol-3-yl)acetyl-CoA  (cytosol)
   Genes: WP_025356523.1 or WP_030108470.1

3. Pyridoxal-5-phosphate synthase
   Glyceraldehyde 3-phosphate + L-Glutamine + Alpha-D-Ribose 5-phosphate → L-Glutamate + H+ + 3 H2O + Phosphate + Pyridoxal 5'-phosphate  (cytosol)
   Genes: WP_025361879.1 and WP_035970766.1

4. Ornithine transacetylase, EC 2.3.1.35
   N2-Acetyl-L-ornithine + L-Glutamate ⇌ N-Acetyl-L-glutamate + Ornithine  (cytosol)
   Genes: WP_025353877.1 or WP_042221012.1